Pathway: RNA polymerase - Thermoclostridium stercorarium subsp. stercorarium DSM 8532
KEGG pathway csd03020
Organism: Thermoclostridium stercorarium subsp. stercorarium DSM 8532 (Prokaryotes > Bacteria > Clostridia > Thermoclostridium)
Projected from a reference pathway through KEGG orthologs, so not all of it need apply to this organism.
Class: Genetic Information Processing > Transcription

Genes:
  Clst_0280: DNA-directed RNA polymerase beta subunit [K03043; EC 2.7.7.6]
  Clst_0281: DNA-directed RNA polymerase beta subunit [K03046; EC 2.7.7.6]
  Clst_2503: DNA-directed RNA polymerase alpha subunit [K03040; EC 2.7.7.6]
  Clst_1935: DNA-directed RNA polymerase omega subunit [K03060; EC 2.7.7.6]
